Organism: Vespertiliibacter pulmonis. Proteins placed by automatic annotation (unreviewed entries).

Member: glucosamine-1-phosphate N-acetyltransferase (EC 2.3.1.157); UDP-N-acetylglucosamine diphosphorylase (EC 2.7.7.23). Genes: glmU (EDC46_0241, A0A3N4VRX7)
  alpha-D-glucosamine 1-phosphate + acetyl-CoA = N-acetyl-alpha-D-glucosamine 1-phosphate + CoA + H(+) [RHEA:13725]
  N-acetyl-alpha-D-glucosamine 1-phosphate + UTP + H(+) = UDP-N-acetyl-alpha-D-glucosamine + diphosphate [RHEA:13509]
Member: UDP-3-O-(3-hydroxymyristoyl)glucosamine N-acyltransferase (EC 2.3.1.191). Genes: lpxD (EDC46_0580, A0A3N4W9G9)
  a UDP-3-O-[(3R)-3-hydroxyacyl]-alpha-D-glucosamine + a (3R)-hydroxyacyl-[ACP] = a UDP-2-N,3-O-bis[(3R)-3-hydroxyacyl]-alpha-D-glucosamine + holo-[ACP] + H(+) [RHEA:53836]
Member: lipid-A-disaccharide synthase (EC 2.4.1.182). Genes: lpxB (EDC46_1352, A0A3N4VU41)
  a lipid X + a UDP-2-N,3-O-bis[(3R)-3-hydroxyacyl]-alpha-D-glucosamine = a lipid A disaccharide + UDP + H(+) [RHEA:67828]

Pathway: LPS lipid A biosynthesis (bacterial outer membrane biogenesis) in Vespertiliibacter pulmonis.
